Phosphatidylglycerol biosynthesis in Marinilactibacillus piezotolerans

Class: Phospholipid metabolism. Proteins placed by automatic annotation (unreviewed entries).

Sub-pathway: phosphatidylglycerol from CDP-diacylglycerol
Step 1 of 2: CDP-diacylglycerol--glycerol-3-phosphate 1-phosphatidyltransferase (EC 2.7.8.5). Genes: SAMN04488569_1001166 (A0A1I3UVG7), SAMN04488569_10409 (A0A1I3ZWU9)
  a CDP-1,2-diacyl-sn-glycerol + sn-glycerol 3-phosphate = a 1,2-diacyl-sn-glycero-3-phospho-(1'-sn-glycero-3'-phosphate) + CMP + H(+) [RHEA:12593]
